XMP biosynthesis via de novo pathway in Portunus trituberculatus

Class: Purine metabolism. Proteins placed by automatic annotation (unreviewed entries).

Sub-pathway: XMP from IMP
Step 1 of 1: IMP dehydrogenase (EC 1.1.1.205). Genes: IMPDH1 (E2C01_023563, A0A5B7EA66)
  IMP + NAD(+) + H2O = XMP + NADH + H(+) [RHEA:11708]
